Organism: Nocardioides marmorisolisilvae. Proteins placed by automatic annotation (unreviewed entries).

Sub-pathway: D-alanine from L-alanine
Step 1 of 1: alanine racemase (EC 5.1.1.1). Genes: alr (EFL95_00850, A0A3N0DZN7), alr (EFL95_03660, A0A3N0E0R6)
  L-alanine = D-alanine [RHEA:20249]

Pathway: D-alanine biosynthesis (amino-acid biosynthesis) in Nocardioides marmorisolisilvae.
